Pathway: Flagellar assembly - Candidatus Sneabacter namystus
KEGG pathway snay02040
Organism: Candidatus Sneabacter namystus (Prokaryotes > Bacteria > Alphaproteobacteria > Sneabacter)
Projected from a reference pathway through KEGG orthologs, so not all of it need apply to this organism.
Only part of this genome's gene assignments is listed here.
Class: Cellular Processes > Cell motility

Genes
* FZC37_00260: flagellar basal body P-ring protein FlgI [K02394]
* FZC37_00665: EscU/YscU/HrcU family type III secretion system export apparatus switch protein [K02401]
* fliF (FZC37_01645): flagellar M-ring protein FliF [K02409]
* FZC37_01825: flagellar basal body-associated FliL family protein [K02415]
* fliP (FZC37_02200): flagellar biosynthesis protein FliP [K02419]
* motA (FZC37_01470): chemotaxis protein MotA [K02556]
* rpoD (FZC37_01000): RNA polymerase primary sigma factor [K03086]
